Pyruvate metabolism in Yersinia pseudotuberculosis IP 31758
Subsystem of AGORA2 Yersinia pseudotuberculosis IP 31758, a genome-scale metabolic model of Yersinia pseudotuberculosis IP 31758, version 2.01. It holds 29 reactions and 44 genes.

1. S-(2-Hydroxyacyl)glutathione hydrolase
   H2O + S-(2-Hydroxyacyl)glutathione <-> 2-Hydroxy carboxylate + Reduced glutathione  (cytosol)
   Genes: WP_002209973.1

2. Lactoylglutathione Lyase, EC 4.4.1.5
   Reduced glutathione + methylglyoxal -> (R)-S-lactoylglutathionate(1-)  (cytosol)
   Genes: YPSIP31758_RS10135 or gloA

3. Hydroxyacylglutathione Hydrolase, EC 3.1.2.6
   H2O + (R)-S-lactoylglutathionate(1-) -> Reduced glutathione + H+ + D-lactate  (cytosol)
   Genes: (gloB or YPSIP31758_RS06640) or WP_002209973.1

4. D-Lactate dehydrogenase irreversible, EC 1.1.2.4, 1.1.2.5
   2 Ferricytochrome c + D-lactate -> 2 Ferrocytochrome C + 2 H+ + Pyruvate  (cytosol)
   Genes: WP_012105463.1 or YPSIP31758_RS10385 or YPSIP31758_RS15280

5. 2-aceto-2-hydroxybutanoate synthase, EC 2.2.1.6
   2-Oxobutanoate + H+ + Pyruvate -> (S)-2-Aceto-2-hydroxybutanoate + CO2  (cytosol)
   Genes: WP_002211027.1

6. D-Lactate Dehydrogenase, EC 1.1.1.28
   D-lactate + NAD+ <-> H+ + NADH + Pyruvate  (cytosol)
   Genes: (YPSIP31758_RS15280 or WP_012105463.1 or YPSIP31758_RS10385) or (YPSIP31758_RS15280 or WP_012105463.1 or YPSIP31758_RS10385)

7. pyruvate formate lyase, EC 2.3.1.54
   CoA + Pyruvate -> Acetyl-CoA + Formate  (cytosol)
   Genes: YPSIP31758_RS14270 or YPSIP31758_RS14280

8. acetaldehyde dehydrogenase (acetylating), EC 1.2.1.10
   Acetaldehyde + CoA + NAD+ <-> Acetyl-CoA + H+ + NADH  (cytosol)
   Genes: YPSIP31758_RS11125

9. Acetyl-CoA:carbon-dioxide ligase (ADP-forming), EC 6.4.1.2
   Acetyl-CoA + Carboxybiotin-carboxyl-carrier protein -> Holocarboxylase (biotin covalent bound to Lys residue of apoC) + Malonyl-CoA  (cytosol)
   Genes: YPSIP31758_RS06510 and YPSIP31758_RS08500

10. Pyruvate-flavodoxin oxidoreductase (EC 1.2.7.-), EC 1.2.7.1
   Acetyl-CoA + CO2 + Reduced ferredoxin <-> CoA + Oxidized ferredoxin + H+ + Pyruvate  (cytosol)
   Genes: YPSIP31758_RS10360

11. pyruvate oxidase, EC 1.2.2.2
   H2O + Pyruvate + Ubiquinone-8 -> Acetate + CO2 + Ubiquinol-8  (cytosol)
   Genes: YPSIP31758_RS14395

12. acetate kinase, EC 2.7.2.1
   Acetate + ATP <-> Acetyl phosphate + ADP  (cytosol)
   Genes: YPSIP31758_RS08595 or WP_012104893.1

13. acylphosphatase (2), EC 3.6.1.7
   Acetyl phosphate + H2O -> Acetate + H+ + phosphate  (cytosol)
   Genes: YPSIP31758_RS13955

14. phosphotransacetylase, EC 2.3.1.8
   Acetyl-CoA + phosphate <-> Acetyl phosphate + CoA  (cytosol)
   Genes: YPSIP31758_RS08590 or pta

15. pyruvate oxidase, EC 1.2.3.3
   H+ + O2 + phosphate + Pyruvate -> Acetyl phosphate + CO2 + Hydrogen peroxide  (cytosol)
   Genes: WP_002211361.1

16. D-lactate dehydrogenase, EC 1.1.2.4
   D-lactate + Ubiquinone-8 -> Pyruvate + Ubiquinol-8  (cytosol)
   Genes: YPSIP31758_RS10385 or WP_012105463.1 or YPSIP31758_RS15280

17. aldehyde dehydrogenase (aminoacetaldehyde, nad[c]), EC 1.2.1.3
   Aminoacetaldehyde + H2O + NAD+ <-> Glycine + 2 H+ + NADH  (cytosol)
   Genes: EL213_RS13445 or gapA or WP_012105079.1 or YPSIP31758_RS10660

18. (R)-Acetoin racemase
   (R)-Acetoin <-> (S)-Acetoin  (cytosol)
   Genes: rpe or YPSIP31758_RS21245

19. 2-Oxogluterate synthase, EC 1.2.4.2, 1.8.1.4, 2.3.1.61
   CO2 + NADH + Succinyl-CoA -> 2-Oxoglutarate + CoA + NAD+  (cytosol)
   Genes: YPSIP31758_RS15700 or YPSIP31758_RS15695

20. alcohol dehydrogenase (glycerol), EC 1.1.1.1
   D-Glyceraldehyde + H+ + NADH <-> Glycerol + NAD+  (cytosol)
   Genes: EL213_RS07395 or EL213_RS01195 or YPSIP31758_RS11125

21. Lactaldehyde Dehydrogenase, EC 1.2.1.22
   H2O + (S)-lactaldehyde + NAD+ -> 2 H+ + L-lactate + NADH  (cytosol)
   Genes: YPSIP31758_RS20170

22. S lactate acetaldehyde lyase formate forming
   L-lactate -> Acetaldehyde + Formate  (cytosol)
   Genes: YPSIP31758_RS18815 or YPSIP31758_RS14560 or YPSIP31758_RS03115

23. L-Lactate dehydrogenase, irreversible
   2 Ferricytochrome c + L-lactate -> 2 Ferrocytochrome C + 2 H+ + Pyruvate  (cytosol)
   Genes: YPSIP31758_RS13355

24. L-Lactate dehydrogenase (ubiquinone), EC 1.1.2.3
   L-lactate + Ubiquinone-8 -> Pyruvate + Ubiquinol-8  (cytosol)
   Genes: YPSIP31758_RS13355

25. L-Lactate dehydrogenase (menaquinone), EC 1.1.2.3
   L-lactate + Menaquinone 8 -> Menaquinol 8 + Pyruvate  (cytosol)
   Genes: YPSIP31758_RS13355

26. Lactaldehyde reductase (glycolaldehyde)
   glycolaldehyde + H+ + NADH <-> 1,2-Ethanediol + NAD+  (cytosol)
   Genes: fucO

27. Malic Enzyme (NADP), EC 1.1.1.40
   L-malate + NADP+ -> CO2 + NADPH + Pyruvate  (cytosol)
   Genes: YPSIP31758_RS07735 or maeB

28. Methylglyoxal Synthase, EC 4.2.3.3
   Dihydroxyacetone phosphate -> methylglyoxal + phosphate  (cytosol)
   Genes: EL213_RS12685 or YPSIP31758_RS13980

29. phosphoenolpyruvate carboxylase, EC 4.1.1.31
   CO2 + H2O + Phosphoenolpyruvate -> H+ + Oxaloacetate + phosphate  (cytosol)
   Genes: YPSIP31758_RS01920 or ppc

Genes: WP_002209973.1, EL213_RS13445, gapA, WP_012105079.1, YPSIP31758_RS10660, YPSIP31758_RS11125, YPSIP31758_RS06510, YPSIP31758_RS08500, WP_002211027.1, YPSIP31758_RS08595, WP_012104893.1, rpe, YPSIP31758_RS21245, YPSIP31758_RS13955, YPSIP31758_RS15700, YPSIP31758_RS15695, EL213_RS07395, EL213_RS01195, WP_012105463.1, YPSIP31758_RS10385, YPSIP31758_RS15280, gloB, YPSIP31758_RS06640, YPSIP31758_RS18815, YPSIP31758_RS14560, YPSIP31758_RS03115, YPSIP31758_RS20170, fucO, YPSIP31758_RS10135, gloA, YPSIP31758_RS13355, YPSIP31758_RS07735, maeB, EL213_RS12685, YPSIP31758_RS13980, YPSIP31758_RS14270, YPSIP31758_RS14280, YPSIP31758_RS10360, YPSIP31758_RS14395, YPSIP31758_RS01920, ppc, YPSIP31758_RS08590, pta, WP_002211361.1